Organism: Boechera stricta
Source: PlantRegMap
Method: promoter scan with the factor's binding motif, no further support

Genes with the motif in their promoter (625):
Bostr.0124s0040, Bostr.0124s0103, Bostr.0124s0113, Bostr.0124s0153, Bostr.0124s0158, Bostr.0124s0165, Bostr.0556s0113, Bostr.0556s0176, Bostr.0556s0219, Bostr.0556s0292, Bostr.0556s0412, Bostr.0556s0431, Bostr.0556s0440, Bostr.0556s0455, Bostr.0556s0470, Bostr.0556s0471, Bostr.0556s0485, Bostr.0556s0491, Bostr.0556s0543, Bostr.0556s0558, Bostr.0556s0560, Bostr.0556s0563, Bostr.0556s0566, Bostr.0556s0580, Bostr.0556s0711,
Bostr.0556s0733, Bostr.0568s0018, Bostr.0568s0080, Bostr.0568s0083, Bostr.0568s0128, Bostr.0568s0189, Bostr.0568s0208, Bostr.0568s0228, Bostr.0568s0248, Bostr.0597s0021, Bostr.0597s0046, Bostr.0597s0096, Bostr.0597s0197, Bostr.0597s0198, Bostr.0697s0081, Bostr.0697s0093, Bostr.0697s0140, Bostr.10040s0037, Bostr.10040s0096, Bostr.10040s0224, Bostr.10040s0232, Bostr.10040s0272, Bostr.10040s0279, Bostr.10040s0288, Bostr.10058s0022,
Bostr.10058s0034, Bostr.10089s0003, Bostr.10199s0037, Bostr.10199s0113, Bostr.10273s0067, Bostr.10273s0121, Bostr.10273s0146, Bostr.10273s0147, Bostr.10273s0190, Bostr.10273s0223, Bostr.10273s0280, Bostr.10273s0345, Bostr.10273s0366, Bostr.10273s0368, Bostr.10273s0369, Bostr.10273s0374, Bostr.10273s0390, Bostr.10273s0466, Bostr.10273s0471, Bostr.1040s0039, Bostr.1040s0044, Bostr.1040s0052, Bostr.10638s0001, Bostr.10689s0015, Bostr.10689s0074,
Bostr.10689s0099, Bostr.10689s0107, Bostr.10689s0108, Bostr.10689s0135, Bostr.10689s0136, Bostr.11793s0118, Bostr.12302s0011, Bostr.12302s0075, Bostr.12302s0087, Bostr.12302s0109, Bostr.12645s0005, Bostr.12645s0038, Bostr.12659s0016, Bostr.12659s0066, Bostr.12659s0204, Bostr.12659s0298, Bostr.12837s0003, Bostr.13129s0028, Bostr.13129s0040, Bostr.13129s0132, Bostr.13129s0157, Bostr.13129s0225, Bostr.13129s0229, Bostr.13129s0249, Bostr.13129s0258,
Bostr.13129s0284, Bostr.13129s0354, Bostr.13129s0384, Bostr.13129s0490, Bostr.13129s0508, Bostr.13158s0055, Bostr.13158s0095, Bostr.13158s0096, Bostr.13158s0103, Bostr.13158s0164, Bostr.13158s0213, Bostr.13158s0224, Bostr.13175s0033, Bostr.13175s0034, Bostr.13175s0059, Bostr.13208s0023, Bostr.13404s0057, Bostr.13671s0017, Bostr.13671s0054, Bostr.13671s0103, Bostr.13671s0135, Bostr.13671s0198, Bostr.13671s0213, Bostr.13671s0219, Bostr.13671s0251,
Bostr.13671s0282, Bostr.13671s0303, Bostr.13671s0304, Bostr.13671s0366, Bostr.13671s0481, Bostr.13944s0001, Bostr.1460s0140, Bostr.14881s0004, Bostr.15654s0056, Bostr.15697s0014, Bostr.15697s0074, Bostr.15697s0077, Bostr.15697s0078, Bostr.15697s0108, Bostr.15697s0141, Bostr.15697s0144, Bostr.15697s0177, Bostr.15697s0192, Bostr.15697s0240, Bostr.15697s0322, Bostr.15697s0325, Bostr.15697s0362, Bostr.15697s0368, Bostr.15697s0413, Bostr.15697s0446,
Bostr.15774s0076, Bostr.15774s0187, Bostr.15774s0220, Bostr.15774s0242, Bostr.15774s0260, Bostr.15774s0333, Bostr.16327s0003, Bostr.16335s0001, Bostr.16335s0014, Bostr.16335s0024, Bostr.16335s0046, Bostr.1774s0020, Bostr.1774s0028, Bostr.1774s0039, Bostr.17775s0029, Bostr.18351s0011, Bostr.18351s0035, Bostr.18351s0067, Bostr.18351s0138, Bostr.18351s0153, Bostr.18351s0213, Bostr.18351s0238, Bostr.18351s0301, Bostr.18351s0428, Bostr.18473s0007,
Bostr.18473s0008, Bostr.18473s0022, Bostr.18473s0130, Bostr.18473s0178, Bostr.18473s0193, Bostr.18473s0198, Bostr.18473s0227, Bostr.18473s0287, Bostr.18473s0288, Bostr.18473s0295, Bostr.18473s0384, Bostr.19046s0089, Bostr.19424s0144, Bostr.19424s0196, Bostr.19424s0267, Bostr.19424s0447, Bostr.19424s0489, Bostr.19424s0510, Bostr.19424s0552, Bostr.19424s0565, Bostr.19424s0612, Bostr.19424s0613, Bostr.19424s0652, Bostr.19424s0691, Bostr.19424s0757,
Bostr.19424s0902, Bostr.19424s0961, Bostr.19424s0968, Bostr.19424s0969, Bostr.19424s1069, Bostr.19424s1081, Bostr.19424s1087, Bostr.19766s0001, Bostr.20055s0009, Bostr.20055s0042, Bostr.20055s0057, Bostr.20055s0058, Bostr.20129s0047, Bostr.20129s0048, Bostr.20129s0118, Bostr.20129s0196, Bostr.20129s0250, Bostr.20129s0360, Bostr.20129s0432, Bostr.20129s0444, Bostr.20129s0445, Bostr.20129s0446, Bostr.20129s0452, Bostr.20129s0460, Bostr.20129s0541,
Bostr.20129s0544, Bostr.2021s0042, Bostr.2021s0093, Bostr.2021s0097, Bostr.2021s0101, Bostr.2021s0107, Bostr.20505s0017, Bostr.20505s0036, Bostr.20505s0157, Bostr.20505s0176, Bostr.20903s0022, Bostr.20903s0027, Bostr.20903s0039, Bostr.20903s0101, Bostr.20903s0102, Bostr.20903s0123, Bostr.20903s0128, Bostr.20903s0182, Bostr.20903s0183, Bostr.20903s0191, Bostr.21234s0001, Bostr.2128s0015, Bostr.2128s0037, Bostr.21382s0001, Bostr.21419s0001,
Bostr.21879s0002, Bostr.22157s0016, Bostr.22157s0070, Bostr.22252s0005, Bostr.22252s0069, Bostr.22252s0082, Bostr.22252s0192, Bostr.22252s0198, Bostr.22252s0243, Bostr.22252s0339, Bostr.22252s0346, Bostr.22252s0347, Bostr.23794s0050, Bostr.23794s0107, Bostr.23794s0133, Bostr.23794s0201, Bostr.23794s0204, Bostr.23794s0273, Bostr.23794s0399, Bostr.23794s0445, Bostr.23794s0669, Bostr.23794s0670, Bostr.23794s0754, Bostr.23794s0797, Bostr.23794s0853,
Bostr.23794s0855, Bostr.23794s0865, Bostr.2392s0010, Bostr.23997s0007, Bostr.24340s0009, Bostr.24399s0024, Bostr.24399s0027, Bostr.24399s0056, Bostr.24513s0065, Bostr.24513s0143, Bostr.24513s0191, Bostr.24513s0193, Bostr.24513s0194, Bostr.25219s0003, Bostr.25219s0004, Bostr.25219s0007, Bostr.25219s0032, Bostr.25219s0054, Bostr.25219s0189, Bostr.25219s0217, Bostr.25219s0259, Bostr.25219s0316, Bostr.25219s0345, Bostr.25219s0399, Bostr.25219s0410,
Bostr.25219s0497, Bostr.25375s0021, Bostr.25463s0038, Bostr.25463s0072, Bostr.25463s0090, Bostr.25463s0094, Bostr.25463s0102, Bostr.25463s0110, Bostr.25463s0249, Bostr.25463s0309, Bostr.25463s0380, Bostr.25463s0381, Bostr.25463s0398, Bostr.25463s0400, Bostr.25542s0203, Bostr.2570s0045, Bostr.2570s0110, Bostr.2570s0128, Bostr.2570s0134, Bostr.2570s0147, Bostr.2570s0216, Bostr.2570s0217, Bostr.2570s0300, Bostr.2570s0346, Bostr.25993s0036,
Bostr.25993s0068, Bostr.25993s0075, Bostr.25993s0096, Bostr.25993s0100, Bostr.25993s0220, Bostr.25993s0353, Bostr.25993s0354, Bostr.25993s0474, Bostr.25993s0480, Bostr.25993s0546, Bostr.2618s0064, Bostr.26326s0085, Bostr.26326s0127, Bostr.26326s0132, Bostr.26326s0137, Bostr.26527s0024, Bostr.26527s0029, Bostr.26527s0140, Bostr.26527s0168, Bostr.26527s0217, Bostr.26527s0302, Bostr.26527s0348, Bostr.26527s0349, Bostr.26527s0370, Bostr.26527s0414,
Bostr.26527s0473, Bostr.26527s0474, Bostr.26675s0009, Bostr.26675s0067, Bostr.26675s0096, Bostr.26675s0245, Bostr.26675s0291, Bostr.26675s0404, Bostr.26833s0003, Bostr.26833s0035, Bostr.26833s0068, Bostr.26833s0083, Bostr.26833s0090, Bostr.26833s0148, Bostr.26833s0206, Bostr.26833s0224, Bostr.26833s0225, Bostr.26833s0240, Bostr.26833s0252, Bostr.26833s0278, Bostr.26833s0327, Bostr.26833s0368, Bostr.26833s0433, Bostr.26833s0442, Bostr.26833s0457,
Bostr.26833s0484, Bostr.26833s0485, Bostr.26833s0515, Bostr.26833s0521, Bostr.26833s0618, Bostr.26833s0633, Bostr.26833s0691, Bostr.26833s0742, Bostr.26833s0763, Bostr.26833s0795, Bostr.26833s0804, Bostr.26833s0825, Bostr.26833s0920, Bostr.26833s0924, Bostr.26833s0948, Bostr.26833s0969, Bostr.26959s0004, Bostr.26959s0092, Bostr.26959s0191, Bostr.26959s0210, Bostr.26959s0212, Bostr.26959s0213, Bostr.26959s0244, Bostr.26959s0263, Bostr.26959s0359,
Bostr.26959s0388, Bostr.26959s0398, Bostr.26959s0417, Bostr.27895s0003, Bostr.27895s0029, Bostr.27895s0069, Bostr.27895s0139, Bostr.27895s0164, Bostr.27991s0009, Bostr.27991s0039, Bostr.27991s0041, Bostr.27991s0048, Bostr.27991s0055, Bostr.27991s0186, Bostr.27991s0209, Bostr.28625s0079, Bostr.28625s0080, Bostr.28625s0099, Bostr.28625s0125, Bostr.28625s0151, Bostr.28625s0186, Bostr.28625s0285, Bostr.28625s0286, Bostr.28625s0312, Bostr.28794s0033,
Bostr.2902s0033, Bostr.2902s0092, Bostr.2902s0100, Bostr.2902s0192, Bostr.2902s0216, Bostr.2902s0267, Bostr.2902s0353, Bostr.29044s0030, Bostr.29044s0057, Bostr.29044s0066, Bostr.29044s0073, Bostr.29044s0094, Bostr.29223s0084, Bostr.29223s0104, Bostr.29223s0143, Bostr.29223s0197, Bostr.29223s0198, Bostr.29246s0036, Bostr.29514s0021, Bostr.29827s0029, Bostr.29827s0034, Bostr.29827s0224, Bostr.29827s0225, Bostr.29827s0264, Bostr.29827s0269,
Bostr.29827s0292, Bostr.2983s0014, Bostr.2983s0046, Bostr.2983s0148, Bostr.2983s0159, Bostr.2983s0183, Bostr.30057s0010, Bostr.30057s0028, Bostr.30057s0053, Bostr.30275s0043, Bostr.30275s0126, Bostr.30275s0270, Bostr.30275s0290, Bostr.30275s0291, Bostr.30275s0312, Bostr.30275s0324, Bostr.30275s0363, Bostr.30275s0375, Bostr.30275s0429, Bostr.3148s0003, Bostr.3148s0005, Bostr.3148s0006, Bostr.3148s0018, Bostr.3148s0038, Bostr.3148s0050,
Bostr.3148s0109, Bostr.3148s0126, Bostr.3148s0141, Bostr.3148s0199, Bostr.3148s0261, Bostr.3279s0034, Bostr.3279s0038, Bostr.3288s0025, Bostr.3288s0026, Bostr.3288s0050, Bostr.3359s0016, Bostr.3359s0019, Bostr.3359s0029, Bostr.3359s0050, Bostr.3359s0122, Bostr.3640s0133, Bostr.3640s0135, Bostr.3640s0146, Bostr.3640s0147, Bostr.3751s0012, Bostr.3751s0024, Bostr.3751s0035, Bostr.3751s0036, Bostr.3751s0044, Bostr.3751s0048,
Bostr.3877s0031, Bostr.4824s0016, Bostr.4824s0041, Bostr.5022s0026, Bostr.5022s0056, Bostr.5022s0068, Bostr.5325s0044, Bostr.5325s0094, Bostr.5325s0099, Bostr.5325s0103, Bostr.5325s0104, Bostr.5325s0118, Bostr.5763s0013, Bostr.5763s0014, Bostr.5763s0016, Bostr.5763s0031, Bostr.6251s0121, Bostr.6251s0151, Bostr.6251s0167, Bostr.6251s0168, Bostr.6371s0001, Bostr.6758s0032, Bostr.6758s0060, Bostr.6864s0040, Bostr.6864s0041,
Bostr.6864s0109, Bostr.6864s0127, Bostr.6864s0137, Bostr.6864s0215, Bostr.6864s0267, Bostr.6864s0268, Bostr.7128s0049, Bostr.7128s0054, Bostr.7128s0100, Bostr.7128s0102, Bostr.7128s0159, Bostr.7128s0227, Bostr.7128s0382, Bostr.7128s0394, Bostr.7128s0395, Bostr.7128s0400, Bostr.7128s0406, Bostr.7128s0420, Bostr.7128s0447, Bostr.7128s0491, Bostr.7128s0506, Bostr.7128s0526, Bostr.7128s0532, Bostr.7128s0546, Bostr.7128s0623,
Bostr.7128s0632, Bostr.7128s0657, Bostr.7128s0701, Bostr.7200s0109, Bostr.7200s0119, Bostr.7200s0132, Bostr.7305s0011, Bostr.7305s0080, Bostr.7305s0081, Bostr.7365s0010, Bostr.7867s0024, Bostr.7867s0108, Bostr.7867s0109, Bostr.7867s0121, Bostr.7867s0145, Bostr.7867s0173, Bostr.7867s0174, Bostr.7867s0217, Bostr.7867s0283, Bostr.7867s0290, Bostr.7867s0291, Bostr.7867s0344, Bostr.7867s0425, Bostr.7867s0445, Bostr.7867s0452,
Bostr.7867s0541, Bostr.7867s0559, Bostr.7867s0603, Bostr.7867s0617, Bostr.7867s0667, Bostr.7867s0710, Bostr.7867s0779, Bostr.7867s0780, Bostr.7867s0860, Bostr.7867s0906, Bostr.7867s0927, Bostr.7867s0981, Bostr.7867s1043, Bostr.7867s1083, Bostr.7867s1138, Bostr.7867s1210, Bostr.7867s1270, Bostr.7867s1346, Bostr.7867s1398, Bostr.7867s1417, Bostr.7867s1418, Bostr.7867s1464, Bostr.7867s1523, Bostr.7867s1596, Bostr.7867s1619,
Bostr.7903s0017, Bostr.7903s0052, Bostr.7903s0066, Bostr.7903s0072, Bostr.7903s0135, Bostr.7903s0149, Bostr.8169s0026, Bostr.8169s0028, Bostr.8169s0033, Bostr.8705s0007, Bostr.8819s0027, Bostr.8819s0067, Bostr.8819s0071, Bostr.8819s0186, Bostr.9017s0010, Bostr.9017s0011, Bostr.9017s0014, Bostr.9345s0013, Bostr.9600s0013, Bostr.9600s0019, Bostr.9600s0023, Bostr.9638s0017, Bostr.9638s0062, Bostr.9638s0113, Bostr.9638s0114

Regulon: Bostr.29827s0201 targets
